Purine nucleoside salvage in Oxalobacter formigenes OXCC13

Class: Purine metabolism. Proteins placed by automatic annotation (unreviewed entries).

Member: purine-nucleoside phosphorylase (EC 2.4.2.1). Genes: mtnP (OFBG_01669, C3XBR5)
  a purine D-ribonucleoside + phosphate = a purine nucleobase + alpha-D-ribose 1-phosphate [RHEA:19805]
